Protein lipoylation via endogenous pathway in Diaphorina citri

Class: Protein modification. Proteins placed by automatic annotation (unreviewed entries).

Sub-pathway: protein N(6)-(lipoyl)lysine from octanoyl-[acyl-carrier-protein]
Step 1 of 2: lipoyl(octanoyl) transferase (EC 2.3.1.181). Genes: LOC103524800 (A0A1S3DW12)
  octanoyl-[ACP] + L-lysyl-[protein] = N(6)-octanoyl-L-lysyl-[protein] + holo-[ACP] + H(+) [RHEA:17665]
